One subsystem of AGORA2 Prevotella oulorum ATCC 43324, a genome-scale metabolic model of Prevotella oulorum ATCC 43324, version 2.01: 10 reactions and 11 genes.
Reactions are grouped by the subsystem they have in other AGORA2 strains.

1. NAD Kinase, EC 2.7.1.23
   ATP + NAD+ => ADP + H+ + NADP+  (cytoplasm)
   Genes: B5D19_RS03875

2. NAD kinase (dTTP), EC 2.7.1.23
   dTTP + NAD+ => dTDP + H+ + NADP+  (cytoplasm)
   Genes: B5D19_RS03875

3. Purine-Nucleoside Phosphorylase, EC 2.4.2.-, 2.4.2.1
   phosphate + N-Ribosylnicotinamide <=> H+ + Nicotinamide + alpha-D-Ribose 1-phosphate  (cytoplasm)
   Genes: B5D19_RS09150 or B5D19_RS00980

4. nucleotide phosphatase, EC 2.4.2.1
   H+ + Nicotinate + alpha-D-Ribose 1-phosphate <=> Nicotinate D-ribonucleoside + phosphate  (cytoplasm)
   Genes: B5D19_RS09150 or B5D19_RS00980

5. NAD synthase (nh3), EC 6.3.1.5, 6.3.5.1
   ATP + Deamino-NAD+ + Ammonium => AMP + H+ + NAD+ + Diphosphate  (cytoplasm)
   Genes: B5D19_RS07000

6. NAD Synthase (Glutamine-Hydrolysing), EC 6.3.5.1
   ATP + Deamino-NAD+ + L-glutamine + H2O => AMP + L-glutamate + H+ + NAD+ + Diphosphate  (cytoplasm)
   Genes: B5D19_RS07000

7. NAPRTase, EC 2.4.2.11
   H+ + Nicotinate + 5-Phospho-alpha-D-ribose 1-diphosphate => Nicotinate D-ribonucleotide + Diphosphate  (cytoplasm)
   Genes: B5D19_RS01520

8. Nicotinate-Nucleotide Adenylyltransferase, EC 2.7.7.1, 2.7.7.18
   ATP + H+ + Nicotinate D-ribonucleotide => Deamino-NAD+ + Diphosphate  (cytoplasm)
   Genes: B5D19_RS11485

9. Nicotinate-nucleotide dimethylbenzimidazole phosphoribosyltransferase, EC 2.4.2.21
   5,6-Dimethylbenzimidazole + Nicotinate D-ribonucleotide => N1-(5-Phospho-alpha-D-ribosyl)-5,6-dimethylbenzimidazole + H+ + Nicotinate  (cytoplasm)
   Genes: B5D19_RS04130

10. Nicotinate D-Ribonucleotide Phosphohydrolase, EC 3.1.3.-, 3.1.3.5
   H2O + Nicotinate D-ribonucleotide => Nicotinate D-ribonucleoside + phosphate  (cytoplasm)
   Genes: B5D19_RS05175 or B5D19_RS06635 or B5D19_RS08325 or B5D19_RS05180

Genes: B5D19_RS03875, B5D19_RS07000, B5D19_RS01520, B5D19_RS11485, B5D19_RS04130, B5D19_RS09150, B5D19_RS00980, B5D19_RS05175, B5D19_RS06635, B5D19_RS08325, B5D19_RS05180

Subsystem: NAD metabolism